L-homocysteine biosynthesis in Mycobacterium basiliense

Class: Amino-acid biosynthesis. Proteins placed by automatic annotation (unreviewed entries).

Sub-pathway: L-homocysteine from S-adenosyl-L-homocysteine
Step 1 of 1: adenosylhomocysteinase (EC 3.13.2.1). Genes: ahcY (MB901379_01187, A0A447GB04)
  S-adenosyl-L-homocysteine + H2O = L-homocysteine + adenosine [RHEA:21708]
